Organism: Methanofollis tationis. Proteins placed by automatic annotation (unreviewed entries).

Member. Genes: hypF (HWN36_07315, A0A7K4HPD5)
  C-terminal L-cysteinyl-[HypE protein] + carbamoyl phosphate + ATP + H2O = C-terminal S-carboxamide-L-cysteinyl-[HypE protein] + AMP + phosphate + diphosphate + H(+) [RHEA:55636]

Pathway: [NiFe] hydrogenase maturation (protein modification) in Methanofollis tationis.
